# RNA polymerase - Streptococcus lactarius
KEGG pathway slat03020
Organism: Streptococcus lactarius (Prokaryotes > Bacteria > Bacilli > Streptococcus)
Projected from a reference pathway through KEGG orthologs, so not all of it need apply to this organism.
Class: Genetic Information Processing > Transcription

[Genes]
  rpoB (J4854_01095): DNA-directed RNA polymerase subunit beta [K03043; EC 2.7.7.6]
  rpoC (J4854_01100): DNA-directed RNA polymerase subunit beta' [K03046; EC 2.7.7.6]
  J4854_00925: DNA-directed RNA polymerase subunit alpha [K03040; EC 2.7.7.6]
  J4854_02630: DNA-directed RNA polymerase subunit omega [K03060; EC 2.7.7.6]
  J4854_02010: DNA-directed RNA polymerase subunit delta [K03048]
